L-serine biosynthesis in Sphingobium psychrophilum

Class: Amino-acid biosynthesis. Proteins placed by automatic annotation (unreviewed entries).

Sub-pathway: L-serine from 3-phospho-D-glycerate
Step 1 of 3: phosphoglycerate dehydrogenase (EC 1.1.1.95). Genes: HHL08_23405 (A0A7X9WZZ2)
  (2R)-3-phosphoglycerate + NAD(+) = 3-phosphooxypyruvate + NADH + H(+) [RHEA:12641]
Step 2 of 3: phosphoserine transaminase (EC 2.6.1.52). Genes: HHL08_23410 (A0A7X9X037)
  O-phospho-L-serine + 2-oxoglutarate = 3-phosphooxypyruvate + L-glutamate [RHEA:14329]
  4-(phosphooxy)-L-threonine + 2-oxoglutarate = (R)-3-hydroxy-2-oxo-4-phosphooxybutanoate + L-glutamate [RHEA:16573]
Step 3 of 3: phosphoserine phosphatase (EC 3.1.3.3). Genes: serB (HHL08_11670, A0A7X9ZSA5)
  O-phospho-D-serine + H2O = D-serine + phosphate [RHEA:24873]
  O-phospho-L-serine + H2O = L-serine + phosphate [RHEA:21208]
